Organism: Homo sapiens
Evidence: text mining, prediction, high-throughput screens or automatic expansion of pathway diagrams; not curated as such by hand

Text-mined or predicted regulation:
- Transcription factors without a cited paper, each regulates transcription of [this gene product]: CTCF [ENCODE-proximal, PAZAR, DoRothEA confidence D]; E2F1, EGR1, PRDM14, TFAP2C [PAZAR, DoRothEA confidence D]; E2F4 [ARACNe-GTEx, PAZAR, DoRothEA confidence D]; RAD21 [ENCODE-proximal]; SETDB1 [ReMap, DoRothEA confidence D]

Target: ZNF746
Identifier: Q6NUN9
Protein name: Zinc finger protein 746